lornoxicam pharmacodynamics pathway
Chlorocebus sabaeus, Rat Genome Database Pathway Ontology annotations

The pathway of lornoxicam-target interaction and of the biochemical or physiological responses to drug. The drug is used to relieve various types of pain. Genetic variations can cause differences in the response of the organism to the drug.

Identifier: PW:0002350
Parent terms: is a lornoxicam drug pathway
Evidence codes: ISO sequence orthology

Genes annotated directly: ISO from SMPDB (27):
AKR1C3, ALOX12, ALOX12B, ALOX15, ALOX15B, ALOX5, CYP2B6, CYP2C8, CYP2E1, CYP2J2, CYP2U1, CYP4F3, CYP4F8, EPHX2, GGT1, GPX1, LOC103218526, LTA4H, LTC4S, PLA2G4B, PRXL2B, PTGDS, PTGES, PTGIS, PTGS1,
PTGS2, TBXAS1
